Organism: Calamus simplicifolius
Source: MapMan bin assignment (PLAZA 5.0)

Component (2):
CALSI_Maker00030422, CALSI_Maker00050550

MapMan bin: RNA processing > RNA modification > adenosine deamination > TAD2-TAD3 tRNA adenosine deaminase complex
Identifier: 16.5.1.2
Parent bin: RNA processing > RNA modification > adenosine deamination
Child terms with annotated genes: RNA processing > RNA modification > adenosine deamination > TAD2-TAD3 tRNA adenosine deaminase complex > component TAD3 (2)
